Ethanolamine degradation in Clostridium collagenovorans DSM 3089

Class: Amine and polyamine degradation. Proteins placed by automatic annotation (unreviewed entries).

Member: ethanolamine ammonia-lyase (EC 4.3.1.7). Genes: eutC (SAMN02745196_00516, A0A1M5TC28), eutB (SAMN02745196_00515, A0A1M5TC49)
  ethanolamine = acetaldehyde + NH4(+) [RHEA:15313]
